One subsystem of ecModel_batch_curated (Yeast-Species-GEMs, ec_Kluyveromyces_lactis_GEM), a genome-scale metabolic model of Kluyveromyces lactis: 43 reactions and 24 genes.

reaction | equation | compartment | EC | gene rule | PMID
alanine glyoxylate aminotransferase | glyoxylate + L-alanine -> L-glycine + pyruvate | cytoplasm | 2.6.1.44 | AGX1 [Q6CKQ2_KLULA] | -
adenylosuccinate lyase (AICAR) (No1) | 5'-phosphoribosyl-4-(N-succinocarboxamide)-5-aminoimidazole + 3.7037e-05 prot_Q6CVC0 -> AICAR + fumarate | cytoplasm | - | ADE13 [Q6CVC0_KLULA] | -
argininosuccinate lyase (reversible) | fumarate + L-arginine -> (N(omega)-L-arginino)succinic acid | cytoplasm | 4.3.2.1 | ARG4 [YHR018C] | -
argininosuccinate lyase | (N(omega)-L-arginino)succinic acid -> fumarate + L-arginine | cytoplasm | 4.3.2.1 | ARG4 [YHR018C] | -
adenylosuccinate lyase (reversible) (No1) | AMP + fumarate + 9.5785e-05 prot_Q6CVC0 -> adenylo-succinate | cytoplasm | - | ADE13 [Q6CVC0_KLULA] | -
adenylosuccinate lyase (No1) | adenylo-succinate + 3.7037e-05 prot_Q6CVC0 -> AMP + fumarate | cytoplasm | - | ADE13 [Q6CVC0_KLULA] | -
argininosuccinate synthase (reversible) | (N(omega)-L-arginino)succinic acid + AMP + diphosphate + H+ -> ATP + L-aspartate + L-citrulline | cytoplasm | 6.3.4.5 | ARG1 [Q6CUL2_KLULA] | -
argininosuccinate synthase | ATP + L-aspartate + L-citrulline -> (N(omega)-L-arginino)succinic acid + AMP + diphosphate + H+ | cytoplasm | 6.3.4.5 | ARG1 [Q6CUL2_KLULA] | -
asparagine synthase (glutamine-hydrolysing) | ATP + H2O + L-aspartate + L-glutamine -> AMP + diphosphate + H+ + L-asparagine + L-glutamate | cytoplasm | 6.3.5.4 | ASN2 [YGR124W] or ASN1 [Q6CVM7_KLULA] | -
L-asparaginase | H2O + L-asparagine -> ammonium + L-aspartate | cytoplasm | 3.5.1.1 | ASP1 [Q6CQZ8_KLULA] | -
aspartate carbamoyltransferase | carbamoyl phosphate + L-aspartate -> H+ + N-carbamoyl-L-aspartate + phosphate | cytoplasm | 2.1.3.2, 6.3.5.5 | URA2 [Q6CN46_KLULA] | -
adenylosuccinate synthase (No1) | GTP + IMP + L-aspartate + 5.0505e-05 prot_Q6CQ65 -> adenylo-succinate + GDP + 2 H+ + phosphate | cytoplasm | - | ADE12 [PURA_KLULA] | -
aspartate transaminase (arm) | 2-oxoglutarate + L-aspartate -> pmet_r_0216 | cytoplasm | - | AAT2 [Q6CJL3_KLULA] or AAT1 [Q6CK45_KLULA] | -
aspartate transaminase (No1) | pmet_r_0216 + 8.6266e-07 prot_Q6CJL3 -> L-glutamate + oxaloacetate | cytoplasm | - | AAT2 [Q6CJL3_KLULA] | -
glutamate decarboxylase (No1) | H+ + L-glutamate + 4.6874e-06 prot_Q6CT93 -> CO2 + gamma-aminobutyrate | cytoplasm | - | GAD1 [Q6CT93_KLULA] | -
4-aminobutyrate transaminase (No1) | 2-oxoglutarate + gamma-aminobutyrate + 1.8038e-05 prot_Q6CJ86 -> L-glutamate + succinic semialdehyde | cytoplasm | - | UGA1 [GABAT_KLULA] | -
glutamate dehydrogenase (NAD) (No1) | H2O + L-glutamate + NAD + 1.1574e-05 prot_Q6CRJ9 -> 2-oxoglutarate + ammonium + H+ + NADH | cytoplasm | - | GDH2 [Q6CRJ9_KLULA] | -
glutamate dehydrogenase (NADP) | 2-oxoglutarate + ammonium + H+ + NADPH -> H2O + L-glutamate + NADP(+) | cytoplasm | 1.4.1.4 | GDH3 [Q6CLT3_KLULA] or GDH1 [YOR375C] | -
glutamine synthetase (No1) | ammonium + ATP + L-glutamate + 5.2709e-06 prot_Q874T6 -> ADP + H+ + L-glutamine + phosphate | cytoplasm | - | GLN1 [GLNA_KLULA] | -
glutamate synthase (NADH2) | 2-oxoglutarate + H+ + L-glutamine + NADH -> 2 L-glutamate + NAD | cytoplasm | 1.4.1.14 | GLT1 [Q6CMK0_KLULA] | -
aspartate transaminase (reversible) (arm) | L-glutamate + oxaloacetate -> pmet_r_0216_REV | cytoplasm | - | AAT2 [Q6CJL3_KLULA] or AAT1 [Q6CK45_KLULA] | -
aspartate transaminase (reversible) (No1) | 4.8393e-07 prot_Q6CJL3 + pmet_r_0216_REV -> 2-oxoglutarate + L-aspartate | cytoplasm | - | AAT2 [Q6CJL3_KLULA] | -
L-erythro-4-hydroxyglutamate:2-oxoglutarate aminotransferase | 2-oxoglutarate + erythro-4-hydroxy-L-glutamic acid -> 4-hydroxy-2-oxoglutarate + L-glutamate | cytoplasm | 2.6.1.1 | AAT2 [Q6CJL3_KLULA] | -
aspartate transaminase (reversible) (No2) | 4.8393e-07 prot_Q6CK45 + pmet_r_0216_REV -> 2-oxoglutarate + L-aspartate | cytoplasm | - | AAT1 [Q6CK45_KLULA] | -
glutamine-fructose-6-phosphate transaminase | D-fructose 6-phosphate + L-glutamine -> alpha-D-glucosamine 6-phosphate + L-glutamate | cytoplasm | 2.6.1.16 | GFA1 [Q6CK47_KLULA] | -
carbamoyl-phosphate synthase (glutamine-hydrolysing) (No1) | 2 ATP + bicarbonate + H2O + L-glutamine + 1.0443e-07 prot_Q6CIQ1 + 1.0443e-07 prot_Q6CN46 -> 2 ADP + carbamoyl phosphate + 2 H+ + L-glutamate + phosphate | cytoplasm | - | URA2 [Q6CN46_KLULA] and CPA1 [CARA_KLULA] | -
phosphoribosylpyrophosphate amidotransferase (No1) | H2O + L-glutamine + PRPP + 9.7982e-05 prot_Q6CX97 -> 5-phosphoribosylamine + diphosphate + L-glutamate | cytoplasm | - | ADE4 [Q6CX97_KLULA] | -
succinate-semialdehyde dehydrogenase (NADP) (No1) | H2O + NADP(+) + succinic semialdehyde + 1.2291e-05 prot_Q6CMV1 -> 2 H+ + NADPH + succinate | cytoplasm | - | UGA2 [Q6CMV1_KLULA] | -
aspartate transaminase (No2) | pmet_r_0216 + 8.6266e-07 prot_Q6CK45 -> L-glutamate + oxaloacetate | cytoplasm | - | AAT1 [Q6CK45_KLULA] | -
aspartate transaminase | 2-oxoglutarate + L-aspartate -> L-glutamate + oxaloacetate | peroxisome | 2.6.1.1 | AAT2 [Q6CJL3_KLULA] | -
tyrosine transaminase | 3-(4-hydroxyphenyl)pyruvate + L-glutamate -> 2-oxoglutarate + L-tyrosine | peroxisome | 2.6.1.1 | AAT2 [Q6CJL3_KLULA] | -
L-erythro-4-hydroxyglutamate:2-oxoglutarate aminotransferase | 2-oxoglutarate + erythro-4-hydroxy-L-glutamic acid -> 4-hydroxy-2-oxoglutarate + L-glutamate | peroxisome | 2.6.1.1 | AAT2 [Q6CJL3_KLULA] | -
aspartate transaminase (reversible) | L-glutamate + oxaloacetate -> 2-oxoglutarate + L-aspartate | peroxisome | 2.6.1.1 | AAT2 [Q6CJL3_KLULA] | -
L-alanine transaminase | 2-oxoglutarate + L-alanine -> L-glutamate + pyruvate | mitochondrion | 2.6.1.2 | KLLA0_F19162g [Q6CJE9_KLULA] | -
L-alanine transaminase (reversible) | L-glutamate + pyruvate -> 2-oxoglutarate + L-alanine | mitochondrion | 2.6.1.2 | KLLA0_F19162g [Q6CJE9_KLULA] | -
L-erythro-4-hydroxyglutamate:2-oxoglutarate aminotransferase (No1) | 2-oxoglutarate [mitochondrion] + erythro-4-hydroxy-L-glutamic acid [mitochondrion] + 8.6266e-07 prot_Q6CK45 [cytoplasm] -> 4-hydroxy-2-oxoglutarate [mitochondrion] + L-glutamate [mitochondrion] | several | - | AAT1 [Q6CK45_KLULA] | -
aspartate transaminase (No1) | L-glutamate [mitochondrion] + oxaloacetate [mitochondrion] + 4.8393e-07 prot_Q6CK45 [cytoplasm] -> 2-oxoglutarate [mitochondrion] + L-aspartate [mitochondrion] | several | - | AAT1 [Q6CK45_KLULA] | -
1-pyrroline-5-carboxylate dehydrogenase (reversible) (No1) | H+ [mitochondrion] + L-glutamate [mitochondrion] + NADH [mitochondrion] + 0.00018519 prot_F2Z666 [cytoplasm] -> 1-pyrroline-5-carboxylate [mitochondrion] + 2 H2O [mitochondrion] + NAD [mitochondrion] | several | - | PUT2 [F2Z666_KLULA] | -
1-pyrroline-5-carboxylate dehydrogenase (No1) | 1-pyrroline-5-carboxylate [mitochondrion] + 2 H2O [mitochondrion] + NAD [mitochondrion] + 0.00018519 prot_F2Z666 [cytoplasm] -> H+ [mitochondrion] + L-glutamate [mitochondrion] + NADH [mitochondrion] | several | - | PUT2 [F2Z666_KLULA] | -
L-1-pyrroline-3-hydroxy-5-carboxylate dehydrogenase (No1) | 1-pyrroline-3-hydroxy-5-carboxylic acid [mitochondrion] + 2 H2O [mitochondrion] + NAD [mitochondrion] + 0.00018519 prot_F2Z666 [cytoplasm] -> erythro-4-hydroxy-L-glutamic acid [mitochondrion] + H+ [mitochondrion] + NADH [mitochondrion] | several | - | PUT2 [F2Z666_KLULA] | -
L-1-pyrroline-3-hydroxy-5-carboxylate dehydrogenase (reversible) (No1) | erythro-4-hydroxy-L-glutamic acid [mitochondrion] + H+ [mitochondrion] + NADH [mitochondrion] + 0.00018519 prot_F2Z666 [cytoplasm] -> 1-pyrroline-3-hydroxy-5-carboxylic acid [mitochondrion] + 2 H2O [mitochondrion] + NAD [mitochondrion] | several | - | PUT2 [F2Z666_KLULA] | -
L-4-hydroxyglutamate semialdehyde dehydrogenase (reversible) (No1) | erythro-4-hydroxy-L-glutamic acid [mitochondrion] + 2 H+ [mitochondrion] + NADH [mitochondrion] + 0.00018519 prot_F2Z666 [cytoplasm] -> H2O [mitochondrion] + L-4-hydroxyglutamic semialdehyde [mitochondrion] + NAD [mitochondrion] | several | - | PUT2 [F2Z666_KLULA] | -
L-4-hydroxyglutamate semialdehyde dehydrogenase (No1) | H2O [mitochondrion] + L-4-hydroxyglutamic semialdehyde [mitochondrion] + NAD [mitochondrion] + 0.00018519 prot_F2Z666 [cytoplasm] -> erythro-4-hydroxy-L-glutamic acid [mitochondrion] + 2 H+ [mitochondrion] + NADH [mitochondrion] | several | - | PUT2 [F2Z666_KLULA] | -

Genes: AGX1, ARG4, ARG1, ASN2, ASN1, URA2, AAT2, GDH3, GDH1, GLT1, GFA1, KLLA0_F19162g, ASP1, PUT2, UGA1, ADE13, ADE12, AAT1, CPA1, GAD1, GDH2, GLN1, ADE4, UGA2

Subsystem: Alanine, aspartate and glutamate metabolism